EIF5A hypusination in Balaenoptera acutorostrata

Class: Protein modification. Proteins placed by automatic annotation (unreviewed entries).

Member: deoxyhypusine monooxygenase (EC 1.14.99.29). Genes: DOHH (A0A383ZNA6)
  [eIF5A protein]-deoxyhypusine + AH2 + O2 = [eIF5A protein]-hypusine + A + H2O [RHEA:14101]
